Organism: Marinoscillum furvescens DSM 4134. Proteins placed by automatic annotation (unreviewed entries).

Member: UDP-glucose--hexose-1-phosphate uridylyltransferase (EC 2.7.7.12). Genes: C7460_104175 (A0A3D9L543)
  alpha-D-galactose 1-phosphate + UDP-alpha-D-glucose = alpha-D-glucose 1-phosphate + UDP-alpha-D-galactose [RHEA:13989]
Member: UDP-glucose 4-epimerase (EC 5.1.3.2). Genes: C7460_12365 (A0A3D9KXR3)
  UDP-alpha-D-glucose = UDP-alpha-D-galactose [RHEA:22168]

Pathway: galactose metabolism (carbohydrate metabolism) in Marinoscillum furvescens DSM 4134.
